# RNA biosynthesis > transcriptional activation > Trihelix transcription factor

Organism: Arabidopsis thaliana
Source: MapMan bin assignment (Mercator4 X4, Ensembl Plants 39)

Genes assigned to this bin (22):
AT3G24490, AT3G54390, ASIL1, EDA31, AT2G38250, AT3G10030, AT5G05550, GT-1, PTL, AT3G24860, GT2, AT3G25990, AT2G44730, AT3G11100, AT3G58630, AT5G47660, AT5G01380, GTL1, AT1G76880, AT5G28300, FIP2, ASIL2

Identifier: 15.7.20
Parent bin: RNA biosynthesis > transcriptional activation
